# Calcium signaling pathway - Cuculus canorus (common cuckoo)
KEGG pathway cuca04020
Organism: Cuculus canorus (common cuckoo) (Eukaryotes > Animals > Birds > other Neoaves)
Genes are placed on KEGG's reference pathway by orthology. The organism may not use every step.
Only part of this genome's gene assignments is listed here.
Class: Environmental Information Processing > Signal transduction

[Interactions and regulation (reference wiring, genes placed by orthology)]
  SLC8A1/SLC8A3/SLC8A2 is linked to Sodium cation and Calcium cation (relation type not given).
  Calcium cation is linked to PLCD4/PLCD1/PLCD3 and MCU (relation type not given).
  PLCD4/PLCD1/PLCD3 is linked to ITPR1/ITPR2/ITPR3 via D-myo-Inositol 1,4,5-trisphosphate.
  PLCD4/PLCD1/PLCD3 is linked to PRKCA/PRKCB/PRKCG via Diacylglycerol.
  ITPR1/ITPR2/ITPR3 is linked to Calcium cation (relation type not given).
  PRKCA/PRKCB/PRKCG is linked to Calcium cation (relation type not given).
  CHRM3 group (CHRM3, CHRM5, ADRB1, ADRB2, ADRB3, DRD1, HRH2, HTR5A, HTR6, HTR7, ADORA2A, ADORA2B, DRD5, 104054940 [HRH2], 104068626 [HTR5], 104064521 [HTR7], 104067950 [DRD5]) activates GNAS/GNAL.
  GNAS/GNAL activates ADCY1 group (ADCY1, ADCY2, ADCY3, ADCY7, ADCY8, ADCY9).
  ADCY1 group is linked to PRKACB via 3',5'-Cyclic AMP.
  PRKACB inhibits PLN by phosphorylation.
  PLN inhibits ATP2A1/ATP2A3/ATP2A2.
  ATP2A1/ATP2A3/ATP2A2 is linked to Calcium cation (relation type not given).
  ATP2B2/ATP2B1/ATP2B4 is linked to Calcium cation (relation type not given).
  STIM1/STIM2 activates ORAI1/ORAI2.
  ORAI1/ORAI2 is linked to Calcium cation (relation type not given).
  SLN inhibits ATP2A1/ATP2A3/ATP2A2.
  The complex of VDAC1/VDAC2/VDAC3 + PPIF + SLC25A4/SLC25A6/SLC25A5 is linked to Calcium cation (relation type not given).
  TNNC1/TNNC2 is linked to Calcium cation (relation type not given).
  CACNA1C group (CACNA1C, CACNA1D, CACNA1F, CACNA1S) is linked to Calcium cation (relation type not given).
  CACNA1C group activates RYR1/RYR2/RYR3.
  RYR1/RYR2/RYR3 is linked to Calcium cation (relation type not given).
  CACNA1A/CACNA1B/CACNA1E is linked to Calcium cation (relation type not given).
  CACNA1G/CACNA1H/CACNA1I is linked to Calcium cation (relation type not given).
  CHRNA7 group (CHRNA7, GRIN1, GRIN2A, GRIN2B, GRIN2C, GRIN2D, GRIN3A, GRIN3B, P2RX3, P2RX4, P2RX5, P2RX6, P2RX7, 104062611 [CHRNA7]) is linked to Calcium cation (relation type not given).
  PHKG1 group (PHKG1, PHKB, PHKA1, PHKA2) binds CALM1 group (CALM1, CALM2, CALML4, 104061442 [CALM]).
  CALM1 group activates MYLK3 group (MYLK3, MYLK2, MYLK4, MYLK, 104064904 [MYLK]), PDE1A/PDE1B/PDE1C and ADCY1/ADCY3/ADCY8.
  CALM1 group is linked to Calcium cation (relation type not given).
  CALM1 group binds NOS1/NOS2.
  PPP3CB group (PPP3CB, PPP3CC, PPP3CA, PPP3R1) binds CALM1 group.
  PPP3CB group activates NFATC1/NFATC2/NFATC3 by dephosphorylation.
  CAMK1G group (CAMK1G, CAMK1, CAMK1D, CAMK2D, CAMK2A, CAMK2B, CAMK2G, CAMK4, 104065755 [CAMK4]) binds CALM1 group.
  EGF group (EGF, TGFA, PDGFA, PDGFB, PDGFD, PDGFC, FGF1, FGF9, FGF7, FGF16, FGF8, FGF10, FGF3, FGF18, FGF6, FGF20, FGF17, FGF4, FGF23, VEGFA, VEGFD, VEGFC, NGF, HGF, MST1, GDNF) activates EGFR group (EGFR, ERBB2, ERBB3, ERBB4, PDGFRA, PDGFRB, FGFR1, FGFR2, FGFR3, FGFR4, FLT1, FLT4, KDR, NTRK1, NTRK2, NTRK3, MET, MST1R, RET, 104063997 [FLT1]).
  EGFR group activates PLCG1/PLCG2/104063945 [PLCG1].
  PLCG1/PLCG2/104063945 [PLCG1] is linked to ITPR1/ITPR2/ITPR3 via D-myo-Inositol 1,4,5-trisphosphate.
  PLCG1/PLCG2/104063945 [PLCG1] is linked to PRKCA/PRKCB/PRKCG via Diacylglycerol.
  F2R group (F2R, BDKRB1, BDKRB2, CHRM2, CHRM3, ADRA1A, ADRA1B, ADRA1D, HRH1, HTR2A, HTR2B, HTR2C, AGTR1, GRPR, CCKAR, CCKBR, CXCR4, EDNRA, NTSR1, TACR2, TACR3, AVPR1A, AVPR1B, OXTR, LHCGR, PTGER3, PTGFR, TBXA2R, PTAFR, TRHR, CYSLTR1, CYSLTR2, GRM1, GRM5, 104066991 [TACR1], 104065146 [TRHR]) activates GNA11 group (GNA11, 104058397 [GNAQ], 128850251 [GNAQ], 104058410 [GNA14]).
  GNA11 group activates PLCB4/PLCB1/PLCB2.
  PLCB4/PLCB1/PLCB2 is linked to ITPR1/ITPR2/ITPR3 via D-myo-Inositol 1,4,5-trisphosphate.
  PLCB4/PLCB1/PLCB2 is linked to PRKCA/PRKCB/PRKCG via Diacylglycerol.
  PLCE1 is linked to ITPR1/ITPR2/ITPR3 via D-myo-Inositol 1,4,5-trisphosphate.
  PLCE1 is linked to PRKCA/PRKCB/PRKCG via Diacylglycerol.
  PLCE1 is linked to 3',5'-Cyclic AMP (relation type not given).
  PLCZ1 is linked to ITPR1/ITPR2/ITPR3 via D-myo-Inositol 1,4,5-trisphosphate.
  PLCZ1 is linked to PRKCA/PRKCB/PRKCG via Diacylglycerol.
  CASQ2 binds the complex of TRDN + ASPH + RYR1/RYR2/RYR3.
  PTK2B is linked to Calcium cation (relation type not given).
  104067733 [CD38] is linked to RYR1/RYR2/RYR3 via Cyclic ADP-ribose.
  104067733 [CD38] is linked to ATP and NADH (relation type not given).
  104067733 [CD38] is linked to TPCN1/TPCN2 via Nicotinic acid adenine dinucleotide phosphate.
  TPCN1/TPCN2 is linked to Calcium cation (relation type not given).
  SPHK1 is linked to Sphingosine 1-phosphate (relation type not given).
  1-Phosphatidyl-1D-myo-inositol 3,5-bisphosphate is linked to TPCN1/TPCN2 and MCOLN1/MCOLN2/MCOLN3 (relation type not given).
  MCOLN1/MCOLN2/MCOLN3 is linked to Calcium cation (relation type not given).
  ITPKB/ITPKA is linked to Calcium cation (relation type not given).

[Genes]
  ASPH (104061345): aspartyl/asparaginyl beta-hydroxylase isoform X1 [K00476; EC 1.14.11.16]
  PHKG1 (104057323): phosphorylase b kinase gamma catalytic chain, skeletal muscle/heart isoform [K00871; EC 2.7.11.19]
  MYLK3 (104055738): myosin light chain kinase 3 [K00907; EC 2.7.11.18]
  MYLK2 (104060871): myosin light chain kinase 2, skeletal/cardiac muscle [K00907; EC 2.7.11.18]
  104064904: myosin light chain kinase, smooth muscle-like [K00907; EC 2.7.11.18]
  MYLK4 (104066859): myosin light chain kinase family member 4 [K00907; EC 2.7.11.18]
  MYLK (104067687): myosin light chain kinase, smooth muscle isoform X1 [K00907; EC 2.7.11.18]
  ITPKB (104067062): inositol-trisphosphate 3-kinase B [K00911; EC 2.7.1.127]
  ITPKA (104067334): inositol-trisphosphate 3-kinase A [K00911; EC 2.7.1.127]
  PLCG1 (104057059): 1-phosphatidylinositol 4,5-bisphosphate phosphodiesterase gamma-1 isoform X1 [K01116; EC 3.1.4.11]
  104063945: 1-phosphatidylinositol 4,5-bisphosphate phosphodiesterase gamma-1-like [K01116; EC 3.1.4.11]
  104067733: ADP-ribosyl cyclase/cyclic ADP-ribose hydrolase 1 [K01242; EC 3.2.2.6, 2.4.99.20]
  CALM1 (104059610): calmodulin [K02183]
  104061442: calmodulin, striated muscle [K02183]
  CALM2 (104062215): calmodulin [K02183]
  CALML4 (104065198): LOW QUALITY PROTEIN: calmodulin-like protein 4 [K02183]
  NGF (104067075): beta-nerve growth factor isoform X1 [K02582]
  PRKCA (104061975): protein kinase C alpha type isoform X1 [K02677; EC 2.7.11.13]
  NTRK1 (104057097): high affinity nerve growth factor receptor isoform X1 [K03176; EC 2.7.10.1]
  F2R (104056398): coagulation factor II (thrombin) receptor [K03914]
  BDKRB1 (104057798): bradykinin receptor B1 [K03915]
  BDKRB2 (104057756): bradykinin receptor B2 [K03916]
  CHRM2 (104058951): muscarinic acetylcholine receptor M2 [K04130]
  CHRM3 (104059541): muscarinic acetylcholine receptor M3 [K04131]
  CHRM5 (104059031): muscarinic acetylcholine receptor M5 [K04133]
  ADRA1A (104065656): adrenergic receptor alpha-1A [K04135]
  ADRA1B (104062909): adrenergic receptor alpha-1B [K04136]
  ADRA1D (104064512): adrenergic receptor alpha-1D [K04137]
  ADRB1 (104067814): adrenergic receptor beta-1 [K04141]
  ADRB2 (104065541): adrenergic receptor beta-2 [K04142]
  ADRB3 (128849216): adrenergic receptor beta-3 [K04143]
  DRD1 (104065551): dopamine receptor D1 [K04144]
  HRH1 (104064610): histamine receptor H1 [K04149]
  104054940: histamine receptor H2 [K04150]
  HRH2 (104065611): histamine receptor H2 [K04150]
  HTR2A (104056499): 5-hydroxytryptamine receptor 2 [K04157]
  HTR2B (104063176): 5-hydroxytryptamine receptor 2 [K04157]
  HTR2C (104063652): 5-hydroxytryptamine receptor 2 [K04157]
  HTR5A (104057031): 5-hydroxytryptamine receptor 5 [K04161]
  104068626: 5-hydroxytryptamine receptor 5 [K04161]
  HTR6 (104055117): 5-hydroxytryptamine receptor 6 [K04162]
  104064521: 5-hydroxytryptamine receptor 7 [K04163]
  HTR7 (104067953): 5-hydroxytryptamine receptor 7 [K04163]
  AGTR1 (104063418): type-1 angiotensin II receptor [K04166]
  GRPR (104063395): gastrin-releasing peptide receptor [K04169]
  CXCR4 (104065224): C-X-C chemokine receptor type 4 [K04189]
  CCKAR (104063297): cholecystokinin A receptor [K04194]
  CCKBR (104068129): cholecystokinin B receptor [K04195]
  EDNRA (104066103): endothelin receptor type A [K04197]
  NTSR1 (104061170): neurotensin receptor 1 [K04211]
  104066991: tachykinin receptor 1 [K04222]
  TACR2 (104063118): tachykinin receptor 2 [K04223]
  TACR3 (104068736): tachykinin receptor 3 [K04224]
  AVPR1A (104061497): arginine vasopressin receptor 1A [K04226]
  AVPR1B (104061884): arginine vasopressin receptor 1B [K04227]
  OXTR (104063630): oxytocin receptor [K04229]
  LHCGR (104060755): lutropin-choriogonadotropic hormone receptor [K04248]
  PTGER3 (104066602): prostaglandin E receptor 3 [K04260]
  PTGFR (104063269): prostaglandin F receptor [K04262]
  TBXA2R (104062087): thromboxane A2 receptor [K04264]
  ADORA2A (104068475): adenosine receptor A2a [K04266]
  ADORA2B (104057145): adenosine receptor A2b [K04267]
  PTAFR (104063551): platelet-activating factor receptor [K04279]
  TRHR (104060273): thyrotropin-releasing hormone receptor [K04282]
  104065146: thyrotropin-releasing hormone receptor [K04282]
  CYSLTR1 (104054323): cysteinyl leukotriene receptor 1 [K04322]
  CYSLTR2 (104066184): cysteinyl leukotriene receptor 2 [K04323]
  CACNA1A (104056158): voltage-dependent calcium channel P/Q type alpha-1A [K04344]
  PRKACB (104055210): cAMP-dependent protein kinase catalytic subunit beta [K04345; EC 2.7.11.11]
  PPP3CB (104067913): serine/threonine-protein phosphatase 2B catalytic subunit beta isoform isoform X1 [K04348; EC 3.1.3.16]
  PPP3CC (104068543): serine/threonine-protein phosphatase 2B catalytic subunit gamma isoform isoform X1 [K04348; EC 3.1.3.16]
  PPP3CA (104068737): protein phosphatase 3 catalytic subunit alpha isoform X1 [K04348; EC 3.1.3.16]
  EGF (104062856): epidermal growth factor [K04357]
  FGF9 (104055313): fibroblast growth factor [K04358]
  FGF7 (104055724): fibroblast growth factor [K04358]
  FGF16 (104058457): fibroblast growth factor [K04358]
  FGF8 (104059754): fibroblast growth factor [K04358]
  FGF10 (104060255): fibroblast growth factor [K04358]
  FGF3 (104062269): fibroblast growth factor [K04358]
  FGF18 (104065642): fibroblast growth factor [K04358]
  FGF6 (104066625): fibroblast growth factor [K04358]
  FGF20 (104067149): fibroblast growth factor [K04358]
  FGF17 (104068513): fibroblast growth factor [K04358]
  FGF4 (128852352): fibroblast growth factor [K04358]
  PDGFA (104066003): platelet-derived growth factor subunit A [K04359]
  NTRK2 (104059913): BDNF/NT-3 growth factors receptor isoform X3 [K04360; EC 2.7.10.1]
  EGFR (104065959): epidermal growth factor receptor isoform X1 [K04361; EC 2.7.10.1]
  FGFR1 (104068578): fibroblast growth factor receptor 1 isoform X1 [K04362; EC 2.7.10.1]
  PDGFRA (104067138): platelet-derived growth factor receptor alpha [K04363; EC 2.7.10.1]
  NFATC1 (104055770): nuclear factor of activated T-cells, cytoplasmic 1 isoform X1 [K04446]
  CAMK2D (104059107): calcium/calmodulin-dependent protein kinase type II subunit delta isoform X1 [K04515; EC 2.7.11.17]
  CAMK2A (104059500): calcium/calmodulin-dependent protein kinase type II subunit alpha isoform X1 [K04515; EC 2.7.11.17]
  CAMK2B (104067000): calcium/calmodulin-dependent protein kinase type II subunit beta isoform X1 [K04515; EC 2.7.11.17]
  CAMK2G (104067924): calcium/calmodulin-dependent protein kinase type II subunit gamma isoform X1 [K04515; EC 2.7.11.17]
  GRM1 (104056752): metabotropic glutamate receptor 1 [K04603]
  GRM5 (104064101): metabotropic glutamate receptor 5 [K04604]
  GNAS (104067485): guanine nucleotide-binding protein G(s) subunit alpha isoform X2 [K04632]
  GNAL (104065506): guanine nucleotide-binding protein G(olf) subunit alpha isoform X3 [K04633]
  104058397: guanine nucleotide-binding protein G(q) subunit alpha [K04634]
  128850251: guanine nucleotide-binding protein G(q) subunit alpha-like [K04634]
  GNA11 (104064195): guanine nucleotide-binding protein subunit alpha-11 isoform X1 [K04635]
  104058410: LOW QUALITY PROTEIN: guanine nucleotide-binding protein subunit alpha-14-like [K04636]
  SPHK1 (104068674): sphingosine kinase 1 [K04718; EC 2.7.1.91]
  CHRNA7 (104054366): nicotinic acetylcholine receptor alpha-7 [K04809]
  104062611: nicotinic acetylcholine receptor alpha-7 [K04809]
  CACNA1B (104055879): voltage-dependent calcium channel N type alpha-1B [K04849]
  CACNA1C (104055901): voltage-dependent calcium channel L type alpha-1C [K04850]
  CACNA1D (104066716): voltage-dependent calcium channel L type alpha-1D [K04851]
  CACNA1E (104058153): voltage-dependent calcium channel R type alpha-1E [K04852]
  CACNA1F (104065626): voltage-dependent calcium channel L type alpha-1F [K04853]
  CACNA1G (104061933): voltage-dependent calcium channel T type alpha-1G [K04854]
  CACNA1H (104060420): voltage-dependent calcium channel T type alpha-1H [K04855]
  CACNA1I (104055539): voltage-dependent calcium channel T type alpha-1I [K04856]
  CACNA1S (104058982): voltage-dependent calcium channel L type alpha-1S [K04857]
  ITPR1 (104063584): inositol 1,4,5-trisphosphate receptor type 1 isoform X1 [K04958]
  ITPR2 (104067151): inositol 1,4,5-trisphosphate receptor type 2 [K04959]
  ITPR3 (104067088): inositol 1,4,5-trisphosphate receptor type 3 [K04960]
  RYR1 (104068700): ryanodine receptor 1 [K04961]
  RYR2 (104062467): ryanodine receptor 2 [K04962]
  RYR3 (104059034): ryanodine receptor 3 [K04963]
  MCOLN1 (104067412): mucolipin 1 [K04992]
  MCOLN2 (104055202): mucolipin 2 [K04993]
  MCOLN3 (104055201): mucolipin 3 [K04994]
  ERBB2 (104067826): receptor tyrosine-protein kinase erbB-2 [K05083; EC 2.7.10.1]
  ERBB3 (104057588): receptor tyrosine-protein kinase erbB-3 isoform X1 [K05084; EC 2.7.10.1]
  ERBB4 (104067404): receptor tyrosine-protein kinase erbB-4 isoform X1 [K05085; EC 2.7.10.1]
  PDGFRB (104059466): platelet-derived growth factor receptor beta [K05089; EC 2.7.10.1]
  FGFR2 (104058543): fibroblast growth factor receptor 2 isoform X1 [K05093; EC 2.7.10.1]
  FGFR3 (104054953): fibroblast growth factor receptor 3 isoform X1 [K05094; EC 2.7.10.1]
  FGFR4 (104065599): fibroblast growth factor receptor 4 isoform X1 [K05095; EC 2.7.10.1]
  104063997: vascular endothelial growth factor receptor kdr-like isoform X2 [K05096; EC 2.7.10.1]
  FLT1 (104064234): vascular endothelial growth factor receptor 1 isoform X1 [K05096; EC 2.7.10.1]
  FLT4 (104059436): vascular endothelial growth factor receptor 3 isoform X1 [K05097; EC 2.7.10.1]
  KDR (104067160): vascular endothelial growth factor receptor 2 [K05098; EC 2.7.10.1]
  MET (104064326): hepatocyte growth factor receptor isoform X1 [K05099; EC 2.7.10.1]
  MST1R (104059064): macrophage-stimulating protein receptor [K05100; EC 2.7.10.1]
  NTRK3 (104059700): NT-3 growth factor receptor isoform X1 [K05101; EC 2.7.10.1]
  RET (104063055): proto-oncogene tyrosine-protein kinase receptor Ret isoform X1 [K05126; EC 2.7.10.1]
  GRIN1 (104059141): glutamate receptor ionotropic, NMDA 1 [K05208]
  GRIN2A (104056332): glutamate receptor ionotropic, NMDA 2A [K05209]
  GRIN2B (104055470): glutamate receptor ionotropic, NMDA 2B [K05210]
  GRIN2C (104062014): glutamate receptor ionotropic, NMDA 2C [K05211]
  GRIN2D (104064248): glutamate receptor ionotropic, NMDA 2D [K05212]
  GRIN3A (104065724): glutamate receptor ionotropic, NMDA 3A [K05213]
  GRIN3B (104067749): glutamate receptor ionotropic, NMDA 3B [K05214]
  P2RX3 (104062056): P2X purinoceptor 3 [K05217]
  P2RX4 (104058853): P2X purinoceptor 4 [K05218]
  P2RX5 (104057151): P2X purinoceptor 5 [K05219]
  P2RX7 (104058854): P2X purinoceptor 7 [K05220]
  P2RX6 (104056129): P2X purinoceptor 6 [K05221]
  VEGFA (104057734): vascular endothelial growth factor A [K05448]
  VEGFD (104063400): vascular endothelial growth factor C/D [K05449]
  VEGFC (104063513): vascular endothelial growth factor C/D [K05449]
  PDGFD (104059429): platelet derived growth factor C/D [K05450]
  PDGFC (104063521): platelet derived growth factor C/D [K05450]
  GDNF (104059669): glial cell derived neurotrophic factor [K05452]
  HGF (104066036): hepatocyte growth factor [K05460]
  DRD5 (104058064): D(1B) dopamine receptor [K05840]
  104067950: D(1) dopamine receptor [K05840]
  SLC8A1 (104055465): sodium/calcium exchanger 1 [K05849]
  SLC8A3 (104061651): sodium/calcium exchanger 3 isoform X1 [K05849]
  SLC8A2 (104063200): sodium/calcium exchanger 2-like [K05849]
  ATP2B2 (104057206): plasma membrane calcium-transporting ATPase 2 isoform X1 [K05850; EC 7.2.2.10]
  ATP2B1 (104058425): plasma membrane calcium-transporting ATPase 1 isoform X1 [K05850; EC 7.2.2.10]
  ATP2B4 (104060285): plasma membrane calcium-transporting ATPase 4 isoform X1 [K05850; EC 7.2.2.10]
  PLN (104060453): phospholamban [K05852]
  ATP2A1 (104055628): sarcoplasmic/endoplasmic reticulum calcium ATPase 1 [K05853; EC 7.2.2.10]
  ATP2A3 (104058631): sarcoplasmic/endoplasmic reticulum calcium ATPase 3 isoform X1 [K05853; EC 7.2.2.10]
  ATP2A2 (104062578): sarcoplasmic/endoplasmic reticulum calcium ATPase 2 [K05853; EC 7.2.2.10]
  PLCD4 (104056671): 1-phosphatidylinositol 4,5-bisphosphate phosphodiesterase delta-4 isoform X1 [K05857; EC 3.1.4.11]
  PLCD1 (104056974): 1-phosphatidylinositol 4,5-bisphosphate phosphodiesterase delta-1 isoform X1 [K05857; EC 3.1.4.11]
  PLCD3 (104064900): 1-phosphatidylinositol 4,5-bisphosphate phosphodiesterase delta-3 [K05857; EC 3.1.4.11]
  PLCB4 (104055376): 1-phosphatidylinositol 4,5-bisphosphate phosphodiesterase beta-4 isoform X1 [K05858; EC 3.1.4.11]
  PLCB1 (104055439): 1-phosphatidylinositol 4,5-bisphosphate phosphodiesterase beta-1 [K05858; EC 3.1.4.11]
  PLCB2 (104064431): 1-phosphatidylinositol 4,5-bisphosphate phosphodiesterase beta-2 [K05858; EC 3.1.4.11]
  PLCG2 (104059381): 1-phosphatidylinositol 4,5-bisphosphate phosphodiesterase gamma-2 [K05859; EC 3.1.4.11]
  PLCE1 (104067867): 1-phosphatidylinositol 4,5-bisphosphate phosphodiesterase epsilon-1 isoform X1 [K05860; EC 3.1.4.11]
  PLCZ1 (104065644): 1-phosphatidylinositol 4,5-bisphosphate phosphodiesterase zeta-1 [K05861; EC 3.1.4.11]
  VDAC1 (104060671): voltage-dependent anion channel protein 1 [K05862]
  SLC25A4 (104063501): solute carrier family 25 (mitochondrial adenine nucleotide translocator), member 4/5/6/31 [K05863]
  SLC25A6 (104063744): solute carrier family 25 (mitochondrial adenine nucleotide translocator), member 4/5/6/31 [K05863]
  SLC25A5 (104064051): solute carrier family 25 (mitochondrial adenine nucleotide translocator), member 4/5/6/31 [K05863]
  TNNC1 (104066702): troponin C, slow skeletal and cardiac muscles [K05865]
  CAMK4 (104058747): calcium/calmodulin-dependent protein kinase type IV [K05869; EC 2.7.11.17]
  104065755: calcium/calmodulin-dependent protein kinase type IV-like [K05869; EC 2.7.11.17]
  PTK2B (104061781): protein-tyrosine kinase 2-beta isoform X2 [K05871; EC 2.7.10.2]
  PPP3R1 (104055395): serine/threonine-protein phosphatase 2B regulatory subunit [K06268]
  PHKB (104055875): phosphorylase kinase alpha/beta subunit [K07190]
  PHKA1 (104060524): phosphorylase kinase alpha/beta subunit [K07190]
  PHKA2 (104063387): phosphorylase kinase alpha/beta subunit [K07190]
  ADCY1 (104065956): LOW QUALITY PROTEIN: adenylate cyclase type 1 [K08041; EC 4.6.1.1]
  ADCY2 (104067554): adenylate cyclase type 2 [K08042; EC 4.6.1.1]
  ADCY3 (104061819): adenylate cyclase type 3 [K08043; EC 4.6.1.1]
  ADCY7 (104068389): adenylate cyclase type 7 [K08047; EC 4.6.1.1]
  ADCY8 (104058511): adenylate cyclase type 8 isoform X1 [K08048; EC 4.6.1.1]
  ADCY9 (104068131): adenylate cyclase type 9 isoform X1 [K08049; EC 4.6.1.1]
  TGFA (104061134): transforming growth factor, alpha [K08774]
  CAMK1G (104060004): calcium/calmodulin-dependent protein kinase type 1G [K08794; EC 2.7.11.17]
  CAMK1 (104063615): calcium/calmodulin-dependent protein kinase type 1 isoform X1 [K08794; EC 2.7.11.17]
  CAMK1D (104066274): calcium/calmodulin-dependent protein kinase type 1D isoform X1 [K08794; EC 2.7.11.17]
  PPIF (104063059): peptidyl-prolyl cis-trans isomerase F, mitochondrial [K09565; EC 5.2.1.8]
  TNNC2 (104060846): troponin C, skeletal muscle [K12042]
  NOS1 (104056123): nitric oxide synthase, brain [K13240; EC 1.14.13.39]
  NOS2 (104064984): nitric oxide synthase, inducible isoform X1 [K13241; EC 1.14.13.39]
  PDE1A (104054596): dual specificity calcium/calmodulin-dependent 3',5'-cyclic nucleotide phosphodiesterase 1A isoform X4 [K13755; EC 3.1.4.17]
  PDE1B (104062899): dual specificity calcium/calmodulin-dependent 3',5'-cyclic nucleotide phosphodiesterase 1B [K13755; EC 3.1.4.17]
  PDE1C (104065950): dual specificity calcium/calmodulin-dependent 3',5'-cyclic nucleotide phosphodiesterase 1C isoform X1 [K13755; EC 3.1.4.17]
  TPCN2 (104062476): two pore calcium channel protein 2 [K14077]
  VDAC2 (104067934): voltage-dependent anion channel protein 2 [K15040]
  VDAC3 (104068533): voltage-dependent anion channel protein 3 [K15041]
  ORAI1 (104058826): calcium release-activated calcium channel protein 1 [K16056]
  ORAI2 (104058621): calcium release-activated calcium channel protein 2 [K16057]
  STIM1 (104055993): stromal interaction molecule 1 [K16059]
  TPCN1 (104064324): two pore calcium channel protein 1 [K16896]
  NFATC2 (104057397): nuclear factor of activated T-cells, cytoplasmic 2 isoform X1 [K17332]
  NFATC3 (104056819): nuclear factor of activated T-cells, cytoplasmic 3 isoform X1 [K17333]
  PDGFB (104065896): platelet-derived growth factor subunit B [K17386]
  STIM2 (104063286): stromal interaction molecule 2 [K18196]
  FGF1 (104060442): fibroblast growth factor 1 [K18496]
  PRKCB (104065068): protein kinase C beta type isoform X1 [K19662; EC 2.7.11.13]
  PRKCG (104064246): protein kinase C gamma type [K19663; EC 2.7.11.13]
  MCU (104064298): calcium uniporter protein, mitochondrial [K20858]
  FGF23 (104066623): fibroblast growth factor 23 [K22428]
  SLN (104055339): sarcolipin [K22642]
  MST1 (104059058): hepatocyte growth factor-like protein [K23441]
  CASQ2 (104055810): calsequestrin 2 [K23445]
  TRDN (104056047): triadin [K23449]
